Carbon fixation in photosynthetic organisms - Veillonella rogosae
KEGG pathway vrg00710
Organism: Veillonella rogosae (Prokaryotes > Bacteria > other Bacillota > Veillonella)
Genes are placed on KEGG's reference pathway by orthology. The organism may not use every step.
Class: Metabolism > Energy metabolism

[Reductive pentose phosphate cycle (Calvin cycle) (module M00165, partly present)]
1) CO2 + D-Ribulose 1,5-bisphosphate => 3-Phospho-D-glycerate. Reaction R00024. No gene is listed for this step.
2) 3-Phospho-D-glycerate => 3-Phospho-D-glyceroyl phosphate. ATP + 3-Phospho-D-glycerate <=> ADP + 3-Phospho-D-glyceroyl phosphate (R01512, EC 2.7.2.3). Catalysed by phosphoglycerate kinase: OKW85_04005.
3) 3-Phospho-D-glyceroyl phosphate => D-Glyceraldehyde 3-phosphate. D-Glyceraldehyde 3-phosphate + Orthophosphate + NAD+ <=> 3-Phospho-D-glyceroyl phosphate + NADH + H+ (R01061, EC 1.2.1.12). Catalysed by glyceraldehyde 3-phosphate dehydrogenase (phosphorylating): gap (OKW85_04000).
4) D-Glyceraldehyde 3-phosphate <=> Glycerone phosphate (R01015, EC 5.3.1.1). Catalysed by triosephosphate isomerase (TIM): tpiA (OKW85_04010).
5) D-Glyceraldehyde 3-phosphate + Glycerone phosphate => D-Fructose 1,6-bisphosphate. D-Fructose 1,6-bisphosphate <=> Glycerone phosphate + D-Glyceraldehyde 3-phosphate (R01068, EC 4.1.2.13). Catalysed by fructose-bisphosphate aldolase, class II: fba (OKW85_03680).
6) D-Fructose 1,6-bisphosphate => D-Fructose 6-phosphate. D-Fructose 1,6-bisphosphate + H2O <=> D-Fructose 6-phosphate + Orthophosphate (R00762, EC 3.1.3.11). Catalysed by fructose-1,6-bisphosphatase II: glpX (OKW85_06905).
7) D-Fructose 6-phosphate + D-Glyceraldehyde 3-phosphate <=> D-Erythrose 4-phosphate + D-Xylulose 5-phosphate (R01067, EC 2.2.1.1). Catalysed by transketolase: OKW85_05460, OKW85_05465.
8) D-Erythrose 4-phosphate + Glycerone phosphate => Sedoheptulose 1,7-bisphosphate. Sedoheptulose 1,7-bisphosphate <=> Glycerone phosphate + D-Erythrose 4-phosphate (R01829, EC 4.1.2.13). Catalysed by fructose-bisphosphate aldolase, class II: fba.
9) From the product of step 7: D-Erythrose 4-phosphate + D-Fructose 6-phosphate => Sedoheptulose 7-phosphate + D-Glyceraldehyde 3-phosphate. Sedoheptulose 7-phosphate + D-Glyceraldehyde 3-phosphate <=> D-Erythrose 4-phosphate + D-Fructose 6-phosphate (R08575, EC 2.2.1.2). Catalysed by transaldolase: fsa (OKW85_06910).
10) From the product of step 8: Sedoheptulose 1,7-bisphosphate => Sedoheptulose 7-phosphate. Reaction R01845. No gene is listed for this step.
11) Sedoheptulose 7-phosphate + D-Glyceraldehyde 3-phosphate <=> D-Ribose 5-phosphate + D-Xylulose 5-phosphate (R01641, EC 2.2.1.1). Catalysed by transketolase: OKW85_05460, OKW85_05465.
12) D-Ribose 5-phosphate <=> D-Ribulose 5-phosphate (R01056, EC 5.3.1.6). Catalysed by ribose 5-phosphate isomerase B: rpiB (OKW85_03980).
13) From the product of step 11: D-Xylulose 5-phosphate => D-Ribulose 5-phosphate. D-Ribulose 5-phosphate <=> D-Xylulose 5-phosphate (R01529, EC 5.1.3.1). Catalysed by ribulose-phosphate 3-epimerase: rpe (OKW85_05185).
14) D-Ribulose 5-phosphate => D-Ribulose 1,5-bisphosphate. Reaction R01523. No gene is listed for this step.

[Further reactions]
Oxaloacetate => Phosphoenolpyruvate. ATP + Oxaloacetate <=> ADP + Phosphoenolpyruvate + CO2 (R00341, EC 4.1.1.49). Catalysed by phosphoenolpyruvate carboxykinase (ATP): OKW85_01110.
